# Lacticaseibacillus paracasei TD 062

Carbohydrate-active enzymes of this genome, by CAZy family (locus or protein name [GenBank protein]).
Taxonomy ID: 1597
Lineage: cellular organisms; Bacteria; Bacillati; Bacillota; Bacilli; Lactobacillales; Lactobacillaceae; Lacticaseibacillus
Glycoside Hydrolases (GH) in 27 proteins; GlycosylTransferases (GT) in 34 proteins; Carbohydrate Esterases (CE) in 2 proteins; Carbohydrate-Binding Modules (CBM) in 6 proteins

GH1 (1): F5J09_05785 [QHC81333.1]
GH2 (1): F5J09_15040 [QHC82979.1]
GH3 (1): F5J09_11760 [QHC82369.1]
GH13 (8): F5J09_01790 [QHC82765.1]; F5J09_14505 (TreC) [QHC82907.1]; F5J09_15120 [QHC82990.1]; F5J09_15145 [QHC82995.1]; F5J09_02325 (TreC) [QHC80743.1]; F5J09_13295 [QHC82625.1]; F5J09_04465 [QHC81114.1]; F5J09_04025 [QHC81042.1]
GH20 (1): F5J09_01530 [QHC80611.1]
GH25 (1): F5J09_09380 [QHC81984.1]
GH25+CBM50 (1): F5J09_05025 [QHC81217.1]
GH25+CBM50+CBM50 (1): F5J09_10560 [QHC82195.1]
GH29 (1): F5J09_05570 [QHC81296.1]
GH31 (1): F5J09_01780 [QHC80651.1]
GH32 (1): F5J09_04015 [QHC81040.1]
GH36 (2): F5J09_09685 [QHC82039.1]; F5J09_04155 [QHC81062.1]
GH65 (1): F5J09_15135 [QHC82993.1]
GH73 (1): F5J09_09130 [QHC81947.1]
GH170 (2): F5J09_14870 [QHC82956.1]; F5J09_13615 [QHC82677.1]
GHnc (1): F5J09_01845 [QHC80662.1]
GT1 (3): F5J09_14665 (fragment) [QHC82928.1]; F5J09_14745 (fragment) [QHC82939.1]; F5J09_14750 (fragment) [QHC82940.1]
GT2 (8): F5J09_14780 [QHC82944.1]; F5J09_14845 [QHC82952.1]; F5J09_01340 [QHC80581.1]; F5J09_04550 [QHC81130.1]; F5J09_13325 [QHC82631.1]; F5J09_09290 [QHC81968.1]; F5J09_09165 [QHC81953.1]; F5J09_02520 [QHC80775.1]
GT4 (10): F5J09_14220 [QHC82872.1]; F5J09_13825 [QHC82715.1]; F5J09_00625 (fragment) [QHC82756.1]; F5J09_00565 (fragment) [QHC82755.1]; F5J09_04580 [QHC81134.1]; F5J09_10465 [QHC82178.1]; F5J09_10945 [QHC82250.1]; F5J09_09045 [QHC81931.1]; F5J09_10460 [QHC82177.1]; F5J09_10950 [QHC82251.1]
GT5 (1): F5J09_04455 (GlgA) [QHC81112.1]
GT8 (2): F5J09_09700 [QHC82042.1]; F5J09_09695 [QHC82041.1]
GT28 (1): F5J09_08320 (MurG) [QHC81801.1]
GT32 (2): F5J09_14755 [QHC82941.1]; F5J09_04555 [QHC81131.1]
GT35 (1): F5J09_04460 [QHC81113.1]
GT51 (3): F5J09_11215 [QHC82274.1]; F5J09_07305 [QHC81612.1]; F5J09_06065 [QHC81386.1]
GT119 (2): F5J09_08105 [QHC81760.1]; F5J09_08810 [QHC81890.1]
GT122 (1): F5J09_04600 [QHC81137.1]
CE4 (1): F5J09_04610 [QHC81139.1]
CE9 (1): F5J09_05635 (NagA) [QHC81306.1]
CBM34+GH13 (1): F5J09_15140 [QHC82994.1]
CBM48+GH13 (1): F5J09_04440 (GlgB) [QHC81109.1]
CBM50 (2): F5J09_05100 [QHC81227.1]; F5J09_07835 [QHC81710.1]